Vitamin digestion and absorption - Periplaneta americana (American cockroach)
KEGG pathway pame04977
Organism: Periplaneta americana (American cockroach) (Eukaryotes > Animals > Insects > other Insecta)
Derived from the reference map by orthology, which does not show that the pathway is active here.
Class: Organismal Systems > Digestive system

Interactions and regulation (reference wiring, genes placed by orthology):
- Cubn binds Amnionless.
- Cyanocobalamin/Methylcobalamin/Cobamide coenzyme binds Cubn.

Genes:
- Cubn (138704666): (RefSeq) cubilin [K14616]
- Amnionless (138701805): (RefSeq) protein amnionless [K18259]
- MRP (138709003): (RefSeq) multidrug resistance-associated protein 1 isoform X1 [K05665; EC 7.6.2.3]
